A KEGG organism pathway
Organism: Sphingobacterium daejeonense (Prokaryotes > Bacteria > Bacteroidota > Sphingobacterium)
Derived from the reference map by orthology, which does not show that the pathway is active here.

## Genes
wecA_1 (NCTC13534_03421): Undecaprenyl-phosphate alpha-N-acetylglucosaminyl 1-phosphate transferase [K02851; EC 2.7.8.33, 2.7.8.35]
cysE_1 (NCTC13534_03408): Serine acetyltransferase [K00640; EC 2.3.1.30]
cysE_2 (NCTC13534_04452): Serine acetyltransferase [K00640; EC 2.3.1.30]
cysE_3 (NCTC13534_04453): Serine acetyltransferase [K00640; EC 2.3.1.30]
cysE_4 (NCTC13534_05279): Serine acetyltransferase [K00640; EC 2.3.1.30]
NCTC13534_03405: Acyltransferase family [K16568]

The pathway described above: Exopolysaccharide biosynthesis - Sphingobacterium daejeonense
KEGG pathway sdj00543
Class: Metabolism > Glycan biosynthesis and metabolism

Extracellular polysaccharides or exopolysaccharides (EPS) are diverse macromolecules synthesized by microorganisms and secreted into the surrounding environment. Major parts of biofilms for bacterial communities are formed by exopolysaccharides, such as colonic acid, alginate, Psl polysaccharide, poly-N-acetyl-glucosamine and vibrio polysaccharide. Other examples of EPSs include amylovoran and stewartan in plant-pathogenic bacteria, as well as industrially used xanthan.
